Organism: Paramagnetospirillum magnetotacticum MS-1. Proteins placed by automatic annotation (unreviewed entries).

Sub-pathway: heme A from heme O
Step 1 of 1: heme a synthase (EC 1.17.99.9). Genes: ctaA (CCC_03584, A0A0C2UZQ1)
  Fe(II)-heme o + 2 A + H2O = Fe(II)-heme a + 2 AH2 [RHEA:63388]

Pathway: heme A biosynthesis (porphyrin-containing compound metabolism) in Paramagnetospirillum magnetotacticum MS-1.
